AMP biosynthesis via salvage pathway in Bifidobacterium mongoliense DSM 21395

Class: Purine metabolism. Proteins placed by automatic annotation (unreviewed entries).

Sub-pathway: AMP from ADP
Step 1 of 1: adenylate kinase (EC 2.7.4.3). Genes: adk (BMON_1105, A0A087BTL6)
  AMP + ATP = 2 ADP [RHEA:12973]

Sub-pathway: AMP from adenine
Step 1 of 1: adenine phosphoribosyltransferase (EC 2.4.2.7). Genes: apt (BMON_0731, A0A087C0M6)
  AMP + diphosphate = 5-phospho-alpha-D-ribose 1-diphosphate + adenine [RHEA:16609]
